cobalamin salvage (eukaryotic) in Corynebacterium pseudopelargi
Subsystem of Corynebacterium-Pseudopelargi (paromita98/RECONSTRUCTION-OF-GENOME-SCALE-METABOLIC-MODEL), a genome-scale metabolic model of Corynebacterium pseudopelargi. It holds 4 reactions and 1 gene.

1. ATP:cob(I)yrinic acid-a,c-diamide Cobeta-adenosyltransferase, EC 2.5.1.17
   ATP + Cob(I)yrinate diamide <=> Triphosphate + Adenosyl cobyrinate diamide  (cytosol)
   Genes: NZ_CP033898_1_446611_446048

2. ATP:cobinamide Cobeta-adenosyltransferase, EC 2.5.1.17
   ATP + Cobinamide <=> Triphosphate + Adenosyl cobinamide  (cytosol)
   Genes: NZ_CP033898_1_446611_446048

3. ATP:cob(I)alamin Co-beta-adenosyltransferase, EC 2.5.1.17
   ATP + Cbl <=> Triphosphate + Calomide  (cytosol)
   Genes: NZ_CP033898_1_446611_446048

4. cob(I)alamin adenosyltransferase, EC 2.5.1.17
   H2O + ATP + Cbl => PPi + Phosphate + H+ + Calomide  (cytosol)
   Genes: NZ_CP033898_1_446611_446048